Organism: Ovis aries

Receptors in cell-cell communication lists:
- CKAP4: listed by ConnectomeDB2025; inferred from the human pair; PMID 39571512
- KREMEN1: listed by ConnectomeDB2025; inferred from the human pair; PMID 20370576
- KREMEN2: listed by ConnectomeDB2025; inferred from the human pair; PMID 20370576

Ligand: DKK3